beta-Alanine metabolism in Ignisphaera aggregans (strain DSM 17230 / JCM 13409 / AQ1.S1)
Subsystem of Path2Models BMID000000140894, a genome-scale metabolic model of Ignisphaera aggregans (strain DSM 17230 / JCM 13409 / AQ1.S1). It holds 4 reactions and 3 genes.
The model assigns no subsystems; reactions are grouped by the KEGG pathway of their KEGG reaction, so a group may be only a fragment of its pathway. Arrows are two-way because the pipeline did not curate directions.

1. S-adenosylmethioninamine:spermidine 3-aminopropyltransferase, EC 2.5.1.16, 2.5.1.22
   H(+) + 5'-S-methyl-5'-thioadenosine + spermine(4+) ⇌ spermidine(3+) + S-adenosylmethioninaminium  (intracellular)
   Genes: Igag_1396 or MetaCyc_GHAH_1433_MONOMER

2. beta-alanine:2-oxoglutarate aminotransferase, EC 2.6.1.19, 2.6.1.55
   3-oxopropanoate + L-glutamate ⇌ beta-alanine zwitterion + 2-oxoglutarate  (intracellular)
   Genes: Igag_0239

3. L-Alanine:3-oxopropanoate aminotransferase, EC 2.6.1.18
   3-oxopropanoate + L-alanine zwitterion ⇌ beta-alanine zwitterion + pyruvate  (intracellular)
   Genes: Igag_0239

4. 3-Hydroxypropionyl-CoA hydro-lyase, EC 4.2.1.116, 4.2.1.17
   H2O + acryloyl-CoA(4-) ⇌ 3-hydroxypropanoyl-CoA(4-)  (intracellular)